Phospholipid metabolism in Streptomyces caeruleatus

Class: Lipid metabolism. Proteins placed by automatic annotation (unreviewed entries).

Member: CDP-diacylglycerol--glycerol-3-phosphate 1-phosphatidyltransferase (EC 2.7.8.5). Genes: AQJ67_15755 (A0A101U319)
  a CDP-1,2-diacyl-sn-glycerol + sn-glycerol 3-phosphate = a 1,2-diacyl-sn-glycero-3-phospho-(1'-sn-glycero-3'-phosphate) + CMP + H(+) [RHEA:12593]
Other members. Genes: AQJ67_32970 (A0A101TR56)
